L-lysine degradation via saccharopine pathway in Scopus umbretta

Class: Amino-acid degradation. Proteins placed by automatic annotation (unreviewed entries).

Other members. Genes: Dlst (SCOUMB_R08049, A0A7L4HHK1)
